Organism: Euzebyella marina. Proteins placed by automatic annotation (unreviewed entries).

Member: molybdopterin molybdotransferase (EC 2.10.1.1). Genes: D1013_14440 (A0A3G2L8H2)
  adenylyl-molybdopterin + molybdate = Mo-molybdopterin + AMP + H(+) [RHEA:35047]
Member: GTP 3',8-cyclase (EC 4.1.99.22). Genes: moaA (D1013_14570, A0A3G2L8C0)
  GTP + AH2 + S-adenosyl-L-methionine = (8S)-3',8-cyclo-7,8-dihydroguanosine 5'-triphosphate + 5'-deoxyadenosine + L-methionine + A + H(+) [RHEA:49576]
Member: cyclic pyranopterin monophosphate synthase (EC 4.6.1.17). Genes: moaC (D1013_14565, A0A3G2L8G3)
  (8S)-3',8-cyclo-7,8-dihydroguanosine 5'-triphosphate = cyclic pyranopterin phosphate + diphosphate [RHEA:49580]
Other members. Genes: D1013_14580 (A0A3G2L8D1)

Pathway: molybdopterin biosynthesis (cofactor biosynthesis) in Euzebyella marina.
